AGORA2 Lactobacillus fermentum F 6: Glyoxylate and dicarboxylate metabolism
Organism: Lactobacillus fermentum F 6
6 reactions and 8 genes.
Reactions are grouped by the subsystem they have in other AGORA2 strains.

1. Glycoaldehyde:CO2 ligase (GCALDL), EC 4.1.1.40
   CO2 + glycolaldehyde -> H+ + 3-hydroxypyruvate  (cytoplasm)
   Genes: LBFF_RS06335 or FA028_RS05380 [WP_003683349.1] or LBFF_RS00820
   MetaNetX MNXR3013

2. Glycolate dehydrogenase (NAD) (GLYCLTDx), EC 1.1.1.26
   glyoxylate + H+ + NADH -> glycolate + NAD+  (cytoplasm)
   Genes: (LBFF_RS00885 and (LBFF_RS00885 or WP_015638533.1)) or WP_015638533.1 or LBFF_RS00885
   MetaNetX MNXR2759

3. Glycolate Dehydrogenase (NADP) (GLYCLTDy), EC 1.1.1.79
   glyoxylate + H+ + NADPH -> glycolate + NADP+  (cytoplasm)
   Genes: (LBFF_RS00885 or WP_015638533.1) and LBFF_RS00885
   Rhea 10995; KEGG R00465; MetaNetX MNXR100332

4. tartronate semialdehyde reductase irreversible (TRSAR)
   2-Hydroxy-3-oxopropanoate + H+ + NADH -> D-glycerate + NAD+  (cytoplasm)
   Genes: LBFF_RS09375 or LBFF_RS09375

5. Glycerate Kinase (GLYCK2), EC 2.7.1.165, 2.7.1.31
   ATP + D-glycerate -> D-Glycerate 2-phosphate + ADP + H+  (cytoplasm)
   Genes: LBFF_RS05135 or WP_015638976.1
   KEGG R08572; MetaNetX MNXR100329

6. tartronate semialdehyde reductase, NADP (TRSARry), EC 1.1.1.60
   2-Hydroxy-3-oxopropanoate + H+ + NADPH <-> D-glycerate + NADP+  (cytoplasm)
   Genes: LBFF_RS09375 or LBFF_RS09375
   MetaNetX MNXR6034